Pathway: Lipoic acid metabolism - Chlamydotis macqueenii (Macqueen's bustard)
KEGG pathway cmac00785
Organism: Chlamydotis macqueenii (Macqueen's bustard) (Eukaryotes > Animals > Birds > other Neoaves)
Derived from the reference map by orthology, which does not show that the pathway is active here.
Class: Metabolism > Metabolism of cofactors and vitamins

## Pyruvate oxidation, pyruvate => acetyl-CoA (module M00307, complete in this genome)
1. Pyruvate + Thiamin diphosphate => 2-(alpha-Hydroxyethyl)thiamine diphosphate. Pyruvate + Thiamin diphosphate <=> 2-(alpha-Hydroxyethyl)thiamine diphosphate + CO2 (R00014, EC 1.2.4.1). Catalysed by pyruvate dehydrogenase E1 component subunit alpha: PDHA1 (104479897); pyruvate dehydrogenase E1 component subunit beta: PDHB (104474077).
2. 2-(alpha-Hydroxyethyl)thiamine diphosphate + Enzyme N6-(lipoyl)lysine <=> [Dihydrolipoyllysine-residue acetyltransferase] S-acetyldihydrolipoyllysine + Thiamin diphosphate (R03270, EC 1.2.4.1). Catalysed by pyruvate dehydrogenase E1 component subunit alpha: PDHA1; pyruvate dehydrogenase E1 component subunit beta: PDHB.
3. [Dihydrolipoyllysine-residue acetyltransferase] S-acetyldihydrolipoyllysine => Acetyl-CoA + Enzyme N6-(dihydrolipoyl)lysine. Acetyl-CoA + Enzyme N6-(dihydrolipoyl)lysine <=> CoA + [Dihydrolipoyllysine-residue acetyltransferase] S-acetyldihydrolipoyllysine (R02569, EC 2.3.1.12). Catalysed by pyruvate dehydrogenase E2 component (dihydrolipoyllysine-residue acetyltransferase): DLAT (104473668).
Alternative to steps 1-3: Pyruvate => Acetyl-CoA. Pyruvate + CoA + NAD+ <=> Acetyl-CoA + CO2 + NADH + H+ (R00209, EC 1.2.1.104). Catalysed by pyruvate dehydrogenase E1 component subunit alpha: PDHA1; pyruvate dehydrogenase E1 component subunit beta: PDHB; dihydrolipoyl dehydrogenase: DLD (104486881); pyruvate dehydrogenase E2 component (dihydrolipoyllysine-residue acetyltransferase): DLAT.
4. Enzyme N6-(dihydrolipoyl)lysine <=> Enzyme N6-(lipoyl)lysine. Enzyme N6-(dihydrolipoyl)lysine + NAD+ <=> Enzyme N6-(lipoyl)lysine + NADH + H+ (R07618, EC 1.8.1.4). Catalysed by dihydrolipoyl dehydrogenase: DLD.

## Glycine cleavage system (module M00621, partly present)
1. Glycine + Lipoylprotein <=> [Protein]-S8-aminomethyldihydrolipoyllysine + CO2 (R03425, EC 1.4.4.2). Catalysed by glycine cleavage system P protein (glycine dehydrogenase): GLDC (104479625).
2. [Protein]-S8-aminomethyldihydrolipoyllysine + Tetrahydrofolate <=> Dihydrolipoylprotein + 5,10-Methylenetetrahydrofolate + Ammonia. Reaction R04125. No gene is listed for this step.
3. Dihydrolipoylprotein <=> Lipoylprotein. Dihydrolipoylprotein + NAD+ <=> Lipoylprotein + NADH + H+ (R03815, EC 1.8.1.4). Catalysed by dihydrolipoyl dehydrogenase: DLD.
4. From the substrate of step 2: Glycine + Tetrahydrofolate => Ammonia + 5,10-Methylenetetrahydrofolate. Glycine + Tetrahydrofolate + NAD+ <=> 5,10-Methylenetetrahydrofolate + Ammonia + CO2 + NADH + H+ (R01221, EC 1.4.1.27). Catalysed by glycine cleavage system P protein (glycine dehydrogenase): GLDC; dihydrolipoyl dehydrogenase: DLD; glycine cleavage system H protein: GCSH (104478355).

## Further reactions
Octanoyl-[acp] => [Lipoyl-carrier protein E2]-N6-octanoyl-L-lysine. Octanoyl-[acp] + Lipoyl-carrier protein E2 <=> [Lipoyl-carrier protein E2]-N6-octanoyl-L-lysine + Acyl-carrier protein (R12427, EC 2.3.1.181). Catalysed by lipoyltransferase 1: LIPT1 (104479205).
Dihydrolipoylprotein => Enzyme N6-(dihydrolipoyl)lysine. Dihydrolipoylprotein + Lipoyl-carrier protein E2 <=> Glycine cleavage system H + Enzyme N6-(dihydrolipoyl)lysine (R12432, EC 2.3.1.204). Catalysed by lipoyltransferase 1: LIPT1.
Links Enzyme N6-(dihydrolipoyl)lysine + 2-Methylpropanoyl-CoA and [Dihydrolipoyllysine-residue (2-methylpropanoyl)transferase] S-(2-methylpropanoyl)dihydrolipoyllysine. 2-Methylpropanoyl-CoA + Enzyme N6-(dihydrolipoyl)lysine <=> CoA + [Dihydrolipoyllysine-residue (2-methylpropanoyl)transferase] S-(2-methylpropanoyl)dihydrolipoyllysine (R02662, EC 2.3.1.168). Catalysed by 2-oxoisovalerate dehydrogenase E2 component (dihydrolipoyl transacylase): DBT (104483261).
Links Enzyme N6-(dihydrolipoyl)lysine + (S)-2-Methylbutanoyl-CoA and [Dihydrolipoyllysine-residue (2-methylpropanoyl)transferase] S-(2-methylbutanoyl)dihydrolipoyllysine. (S)-2-Methylbutanoyl-CoA + Enzyme N6-(dihydrolipoyl)lysine <=> CoA + [Dihydrolipoyllysine-residue (2-methylpropanoyl)transferase] S-(2-methylbutanoyl)dihydrolipoyllysine (R03174, EC 2.3.1.168). Catalysed by 2-oxoisovalerate dehydrogenase E2 component (dihydrolipoyl transacylase): DBT.
Links Enzyme N6-(dihydrolipoyl)lysine + 3-Methylbutanoyl-CoA and [Dihydrolipoyllysine-residue (2-methylpropanoyl)transferase] S-(3-methylbutanoyl)dihydrolipoyllysine. 3-Methylbutanoyl-CoA + Enzyme N6-(dihydrolipoyl)lysine <=> CoA + [Dihydrolipoyllysine-residue (2-methylpropanoyl)transferase] S-(3-methylbutanoyl)dihydrolipoyllysine (R04097, EC 2.3.1.168). Catalysed by 2-oxoisovalerate dehydrogenase E2 component (dihydrolipoyl transacylase): DBT.
2-Oxoglutarate + Thiamin diphosphate => 3-Carboxy-1-hydroxypropyl-ThPP. 2-Oxoglutarate + Thiamin diphosphate <=> 3-Carboxy-1-hydroxypropyl-ThPP + CO2 (R00621, EC 1.2.4.2). Catalysed by 2-oxoglutarate dehydrogenase E1 component: OGDH (104486462), OGDHL (104486820).
3-Carboxy-1-hydroxypropyl-ThPP + Enzyme N6-(lipoyl)lysine <=> [Dihydrolipoyllysine-residue succinyltransferase] S-succinyldihydrolipoyllysine + Thiamin diphosphate (R03316, EC 1.2.4.2). Catalysed by 2-oxoglutarate dehydrogenase E1 component: OGDH, OGDHL.
Thiamin diphosphate + 2-Oxoadipate => 4-Carboxy-1-hydroxybutyryl-ThPP. 2-Oxoadipate + Thiamin diphosphate <=> 4-Carboxy-1-hydroxybutyryl-ThPP + CO2 (R13166, EC 1.2.4.-). Catalysed by 2-oxoadipate dehydrogenase E1 component: DHTKD1 (104478924).
4-Carboxy-1-hydroxybutyryl-ThPP + Enzyme N6-(lipoyl)lysine <=> [Dihydrolipoyllysine-residue succinyltransferase] S-glutaryldihydrolipoyllysine + Thiamin diphosphate (R13167, EC 1.2.4.-). Catalysed by 2-oxoadipate dehydrogenase E1 component: DHTKD1.
[Dihydrolipoyllysine-residue succinyltransferase] S-glutaryldihydrolipoyllysine => Enzyme N6-(dihydrolipoyl)lysine + Glutaryl-CoA. Glutaryl-CoA + Enzyme N6-(dihydrolipoyl)lysine <=> CoA + [Dihydrolipoyllysine-residue succinyltransferase] S-glutaryldihydrolipoyllysine (R02571, EC 2.3.1.61). Catalysed by 2-oxoglutarate dehydrogenase E2 component (dihydrolipoamide succinyltransferase): DLST (104484143).
[Dihydrolipoyllysine-residue succinyltransferase] S-succinyldihydrolipoyllysine => Succinyl-CoA + Enzyme N6-(dihydrolipoyl)lysine. Succinyl-CoA + Enzyme N6-(dihydrolipoyl)lysine <=> CoA + [Dihydrolipoyllysine-residue succinyltransferase] S-succinyldihydrolipoyllysine (R02570, EC 2.3.1.61). Catalysed by 2-oxoglutarate dehydrogenase E2 component (dihydrolipoamide succinyltransferase): DLST.
Lipoyl-AMP => Enzyme N6-(lipoyl)lysine. Lipoyl-AMP + Lipoyl-carrier protein E2 <=> Enzyme N6-(lipoyl)lysine + AMP (R12450). Catalysed by lipoyltransferase 1: LIPT1.

## Modules complete in this genome
Pyruvate oxidation, pyruvate => acetyl-CoA (M00307)
